A KEGG organism pathway
Organism: Streptococcus periodonticum (Prokaryotes > Bacteria > Bacilli > Streptococcus)
Derived from the reference map by orthology, which does not show that the pathway is active here.

[Reaction sequence 1 (genes listed for only part of it)]
Step 1: CO2 + D-Ribulose 1,5-bisphosphate => 3-Phospho-D-glycerate. Reaction R00024. No gene is listed for this step.
Step 2: 3-Phospho-D-glycerate => 3-Phospho-D-glyceroyl phosphate. ATP + 3-Phospho-D-glycerate <=> ADP + 3-Phospho-D-glyceroyl phosphate (R01512, EC 2.7.2.3). Catalysed by phosphoglycerate kinase: pgk (EHW89_01010).
Step 3: 3-Phospho-D-glyceroyl phosphate => D-Glyceraldehyde 3-phosphate. D-Glyceraldehyde 3-phosphate + Orthophosphate + NAD+ <=> 3-Phospho-D-glyceroyl phosphate + NADH + H+ (R01061, EC 1.2.1.12). Catalysed by glyceraldehyde 3-phosphate dehydrogenase (phosphorylating): gap (EHW89_08050).
Step 4: D-Glyceraldehyde 3-phosphate <=> Glycerone phosphate (R01015, EC 5.3.1.1). Catalysed by triosephosphate isomerase (TIM): EHW89_05920, EHW89_09295.
Step 5: D-Glyceraldehyde 3-phosphate + Glycerone phosphate => D-Fructose 1,6-bisphosphate. D-Fructose 1,6-bisphosphate <=> Glycerone phosphate + D-Glyceraldehyde 3-phosphate (R01068, EC 4.1.2.13). Catalysed by fructose-bisphosphate aldolase, class II: EHW89_01660.
Step 6: D-Fructose 1,6-bisphosphate => D-Fructose 6-phosphate. D-Fructose 1,6-bisphosphate + H2O <=> D-Fructose 6-phosphate + Orthophosphate (R00762, EC 3.1.3.11). Catalysed by fructose-1,6-bisphosphatase III: EHW89_03575.
Step 7: D-Fructose 6-phosphate + D-Glyceraldehyde 3-phosphate <=> D-Erythrose 4-phosphate + D-Xylulose 5-phosphate (R01067, EC 2.2.1.1). Catalysed by transketolase: tkt (EHW89_01095).
Step 8: D-Erythrose 4-phosphate + Glycerone phosphate => Sedoheptulose 1,7-bisphosphate. Sedoheptulose 1,7-bisphosphate <=> Glycerone phosphate + D-Erythrose 4-phosphate (R01829, EC 4.1.2.13). Catalysed by fructose-bisphosphate aldolase, class II: EHW89_01660.
Step 9: From the product of step 7: D-Erythrose 4-phosphate + D-Fructose 6-phosphate => Sedoheptulose 7-phosphate + D-Glyceraldehyde 3-phosphate. Sedoheptulose 7-phosphate + D-Glyceraldehyde 3-phosphate <=> D-Erythrose 4-phosphate + D-Fructose 6-phosphate (R08575, EC 2.2.1.2). Catalysed by transaldolase: EHW89_06155.
Step 10: From the product of step 8: Sedoheptulose 1,7-bisphosphate => Sedoheptulose 7-phosphate. Reaction R01845. No gene is listed for this step.
Step 11: Sedoheptulose 7-phosphate + D-Glyceraldehyde 3-phosphate <=> D-Ribose 5-phosphate + D-Xylulose 5-phosphate (R01641, EC 2.2.1.1). Catalysed by transketolase: tkt.
Step 12: D-Ribose 5-phosphate <=> D-Ribulose 5-phosphate (R01056, EC 5.3.1.6). Catalysed by ribose 5-phosphate isomerase A: rpiA (EHW89_05905).
Step 13: From the product of step 11: D-Xylulose 5-phosphate => D-Ribulose 5-phosphate. D-Ribulose 5-phosphate <=> D-Xylulose 5-phosphate (R01529, EC 5.1.3.1). Catalysed by ribulose-phosphate 3-epimerase: EHW89_08100.
Step 14: D-Ribulose 5-phosphate => D-Ribulose 1,5-bisphosphate. Reaction R01523. No gene is listed for this step.

[Reaction sequence 2 (genes listed for only part of it)]
Step 1: Phosphoenolpyruvate => Oxaloacetate. Orthophosphate + Oxaloacetate <=> H2O + Phosphoenolpyruvate + CO2 (R00345, EC 4.1.1.31). Catalysed by phosphoenolpyruvate carboxylase: EHW89_06090.
Step 2: Oxaloacetate <=> L-Aspartate. Reaction R00355. No gene is listed for this step.
Step 3: L-Aspartate <=> Oxaloacetate. Reaction R00355. No gene is listed for this step.
Step 4: Oxaloacetate => Phosphoenolpyruvate. ATP + Oxaloacetate <=> ADP + Phosphoenolpyruvate + CO2 (R00341, EC 4.1.1.49). Catalysed by phosphoenolpyruvate carboxykinase (ATP): EHW89_02220.

[Further reactions]
  Pyruvate => Phosphoenolpyruvate. ATP + Pyruvate + Orthophosphate <=> AMP + Phosphoenolpyruvate + Diphosphate (R00206, EC 2.7.9.1). Catalysed by pyruvate, orthophosphate dikinase: ppdK (EHW89_03560).

This pathway is Carbon fixation in photosynthetic organisms - Streptococcus periodonticum.
KEGG pathway spei00710
Class: Metabolism > Energy metabolism
